L-leucine degradation in Aspergillus carbonarius ITEM 5010

Class: Amino-acid degradation. Proteins placed by automatic annotation (unreviewed entries).

Sub-pathway: (S)-3-hydroxy-3-methylglutaryl-CoA from 3-isovaleryl-CoA
Step 2 of 3: methylcrotonoyl-CoA carboxylase (EC 6.4.1.4). Genes: ASPCADRAFT_208406 (A0A1R3RJS4)
  3-methylbut-2-enoyl-CoA + hydrogencarbonate + ATP = 3-methyl-(2E)-glutaconyl-CoA + ADP + phosphate + H(+) [RHEA:13589]

Not placed at a step:
Member: propionyl-CoA carboxylase (EC 6.4.1.3). Genes: ASPCADRAFT_174477 (A0A1R3RE08)
  propanoyl-CoA + hydrogencarbonate + ATP = (S)-methylmalonyl-CoA + ADP + phosphate + H(+) [RHEA:23720]
  butanoyl-CoA + hydrogencarbonate + ATP = (2S)-ethylmalonyl-CoA + ADP + phosphate + H(+) [RHEA:59520]
